Pathway: Vitamin digestion and absorption - Cebus imitator (Panamanian white-faced capuchin)
KEGG pathway cimi04977
Organism: Cebus imitator (Panamanian white-faced capuchin) (Eukaryotes > Animals > Mammals > Primates)
Projected from a reference pathway through KEGG orthologs, so not all of it need apply to this organism.
Class: Organismal Systems > Digestive system

[Interactions and regulation (reference wiring, genes placed by orthology)]
  CUBN binds AMN.
  Cyanocobalamin/Methylcobalamin/Cobamide coenzyme binds the complex of CBLIF + CUBN.
  CBLIF binds Cyanocobalamin/Methylcobalamin/Cobamide coenzyme.
  CBLIF dissociates from Cyanocobalamin/Methylcobalamin/Cobamide coenzyme.
  Cyanocobalamin/Methylcobalamin/Cobamide coenzyme binds MMACHC.
  TCN2 binds Cyanocobalamin/Methylcobalamin/Cobamide coenzyme.
  Retinol binds RBP2.

[Genes]
  LRAT (108282789): lecithin retinol acyltransferase [K00678; EC 2.3.1.135]
  BTD (108299906): biotinidase isoform X2 [K01435; EC 3.5.1.12]
  ABCC1 (108307652): multidrug resistance-associated protein 1 [K05665; EC 7.6.2.3]
  ABCD4 (108304469): lysosomal cobalamin transporter ABCD4 isoform X1 [K05678; EC 7.6.2.8]
  APOA1 (108300558): apolipoprotein A-I [K08757]
  APOA4 (108300557): apolipoprotein A-IV [K08760]
  AWAT2 (108285535): acyl-CoA wax alcohol acyltransferase 2 [K11156; EC 2.3.1.75, 2.3.1.76]
  SCARB1 (108315210): scavenger receptor class B member 1 isoform X1 [K13885]
  PNLIP (108314772): pancreatic triacylglycerol lipase [K14073; EC 3.1.1.3]
  SLC5A6 (108315924): solute carrier family 5 (sodium-dependent multivitamin transporter), member 6 [K14386]
  APOB (108302851): apolipoprotein B-100 isoform X1 [K14462]
  FOLH1B (108290544): putative N-acetylated-alpha-linked acidic dipeptidase [K14592; EC 3.4.17.21]
  SLC19A1 (108311188): solute carrier family 19 (folate transporter), member 1 [K14609]
  SLC19A3 (108304727): solute carrier family 19 (thiamine transporter), member 2/3 [K14610]
  SLC19A2 (108308339): solute carrier family 19 (thiamine transporter), member 2/3 [K14610]
  SLC23A1 (108310061): solute carrier family 23 (nucleobase transporter), member 1 [K14611]
  SLC46A1 (108313595): MFS transporter, PCFT/HCP family, solute carrier family 46 (folate transporter), member 1 [K14613]
  CBLIF (108282856): gastric intrinsic factor [K14615]
  CUBN (108305234): cubilin isoform X1 [K14616]
  LMBRD1 (108318376): LMBR1 domain-containing protein 1 [K14617]
  MMACHC (108312752): cyanocobalamin reductase / alkylcobalamin dealkylase [K14618; EC 1.16.1.6, 2.5.1.151]
  TCN2 (108283309): transcobalamin-2 [K14619]
  SLC52A3 (108291209): riboflavin transporter 2 [K14620]
  PLB1 (108315954): phospholipase B1, membrane-associated [K14621; EC 3.1.1.4, 3.1.1.5]
  RBP2 (108300798): retinol binding protein 2 [K14622]
  AMN (108304022): protein amnionless isoform X1 [K18259]
